UDP-N-acetyl-alpha-D-glucosamine biosynthesis in Yoonia litorea

Class: Nucleotide-sugar biosynthesis. Proteins placed by automatic annotation (unreviewed entries).

Sub-pathway: UDP-N-acetyl-alpha-D-glucosamine from N-acetyl-alpha-D-glucosamine 1-phosphate
Step 1 of 1: UDP-N-acetylglucosamine diphosphorylase (EC 2.7.7.23); glucosamine-1-phosphate N-acetyltransferase (EC 2.3.1.157). Genes: glmU (SAMN05444714_0857, A0A1I6LSI0)
  N-acetyl-alpha-D-glucosamine 1-phosphate + UTP + H(+) = UDP-N-acetyl-alpha-D-glucosamine + diphosphate [RHEA:13509]
  alpha-D-glucosamine 1-phosphate + acetyl-CoA = N-acetyl-alpha-D-glucosamine 1-phosphate + CoA + H(+) [RHEA:13725]
